Organism: Microbulbifer aggregans. Proteins placed by automatic annotation (unreviewed entries).

Sub-pathway: AMP from IMP
Step 1 of 2: adenylosuccinate synthase (EC 6.3.4.4). Genes: purA (AUP74_01184, A0A1C9W656)
  IMP + L-aspartate + GTP = N(6)-(1,2-dicarboxyethyl)-AMP + GDP + phosphate + 2 H(+) [RHEA:15753]
Step 2 of 2: adenylosuccinate lyase (EC 4.3.2.2). Genes: purB (AUP74_02591, A0A1C9WA07)
  (2S)-2-[5-amino-1-(5-phospho-beta-D-ribosyl)imidazole-4-carboxamido]succinate = 5-amino-1-(5-phospho-beta-D-ribosyl)imidazole-4-carboxamide + fumarate [RHEA:23920]
  N(6)-(1,2-dicarboxyethyl)-AMP = fumarate + AMP [RHEA:16853]

Pathway: AMP biosynthesis via de novo pathway (purine metabolism) in Microbulbifer aggregans.
